Malonyl-CoA biosynthesis in Sphaerotilus mobilis

Class: Lipid metabolism. Proteins placed by automatic annotation (unreviewed entries).

Sub-pathway: malonyl-CoA from acetyl-CoA
Step 1 of 1: biotin carboxylase (EC 6.3.4.14). Genes: EV685_2170 (A0A4Q7LLZ9)
  N(6)-biotinyl-L-lysyl-[protein] + hydrogencarbonate + ATP = N(6)-carboxybiotinyl-L-lysyl-[protein] + ADP + phosphate + H(+) [RHEA:13501]
Step 1 of 1: acetyl-CoA carboxytransferase (EC 2.1.3.15). Genes: accD (EV685_0593, A0A4Q7LU48), accA (EV685_0618, A0A4Q7LWB2)
  N(6)-carboxybiotinyl-L-lysyl-[protein] + acetyl-CoA = N(6)-biotinyl-L-lysyl-[protein] + malonyl-CoA [RHEA:54728]
